DNA replication in Syntrophus aciditrophicus SB

Class: Genetic information processing. Proteins placed by automatic annotation (unreviewed entries).

Member: ribonucleoside-diphosphate reductase (EC 1.17.4.1). Genes: SYN_01209 (Q2LW62), SYN_01226 (Q2LW74)
  a 2'-deoxyribonucleoside 5'-diphosphate + [thioredoxin]-disulfide + H2O = a ribonucleoside 5'-diphosphate + [thioredoxin]-dithiol [RHEA:23252]
